Organism: Nocardioides luteus. Proteins placed by automatic annotation (unreviewed entries).

Member: UDP-glucose--hexose-1-phosphate uridylyltransferase (EC 2.7.7.12). Genes: UG56_021655 (A0A1J4N125)
  alpha-D-galactose 1-phosphate + UDP-alpha-D-glucose = alpha-D-glucose 1-phosphate + UDP-alpha-D-galactose [RHEA:13989]
Member: UDP-glucose 4-epimerase (EC 5.1.3.2). Genes: UG56_014805 (A0A1J4N3C3), UG56_005800 (A0A1J4N8P7)
  UDP-alpha-D-glucose = UDP-alpha-D-galactose [RHEA:22168]

Pathway: galactose metabolism (carbohydrate metabolism) in Nocardioides luteus.
